Protein modification > phosphorylation > TKL protein kinase superfamily > RLCK-VII receptor-like protein kinase families > receptor-like protein kinase (RLCK-VIIa)
Beta vulgaris subsp. vulgaris, MapMan bin assignment (MapMan store resource 534)

Identifier: 18.4.1.37.1
Parent bin: Protein modification > phosphorylation > TKL protein kinase superfamily > RLCK-VII receptor-like protein kinase families

Genes assigned to this bin (26):
bv1_017380_cfcu, bv1_020940_guem, bv2_024790_xoke, bv2_035890_ooug, bv2_045570_squr, bv2_045990_dtgq, bv4_070860_jaya, bv5_108420_djtu, bv5_111200_catn, bv5_124900_ghuu, bv6_130810_nscm, bv6_130990_hsqh, bv6_150170_oqyr, bv6_154390_ypki, bv6_154650_swfr, bv7_162090_dort, bv7_169950_mjpg, bv7_169970_mkqe, bv7_173800_yxri, bv8_193850_jacx, bv8_200400_gwzz, bv9_212460_tcmr, bv_001370_wxdy, bv_003800_jpdz, bv_014920_mznw,
bv_015270_fmcj
